One subsystem of EMBL GEMs Legionella cherrii ORW, a genome-scale metabolic model of Legionella cherrii ORW: 16 reactions and 5 genes.
The model file names no subsystems; reactions are grouped by the subsystem or pathway that their identifiers have in BiGG, VMH, KEGG or MetaCyc, so a group may be only a fragment of its pathway.

1. Homoserine O trans acetylase, EC 2.3.1.31
   Acetyl-CoA + L-Homoserine <-> CoA + O Acetyl L homoserine  (cytosol)

2. O acetylhomoserine  thiol  lyase, EC 2.5.1.49
   Hydrogen sulfide + O Acetyl L homoserine -> Acetate + H+ + L-Homocysteine  (cytosol)
   Genes: WP_028382222.1

3. Adenosylhomocysteinase, EC 3.3.1.1
   S-Adenosyl-L-homocysteine + H2O <-> Adenosine + L-Homocysteine  (cytosol)
   Genes: WP_082631466.1

4. Cystathionine beta synthase, EC 4.2.1.22
   L-Homocysteine + L-Serine -> L-Cystathionine + H2O  (cytosol)
   Genes: WP_058388129.1

5. Cystathionine g lyase, EC 4.4.1.1
   L-Cystathionine + H2O -> 2-Oxobutanoate + L-Cysteine + Ammonium  (cytosol)
   Genes: WP_028382222.1

6. Metb1, EC 2.5.1.48
   L-Cysteine + O Acetyl L homoserine -> Acetate + L-Cystathionine + H+  (cytosol)
   Genes: WP_028382222.1

7. O-succinylhomoserine lyase (L-cysteine), EC 2.5.1.48
   L-Cysteine + O-Succinyl-L-homoserine -> L-Cystathionine + H+ + Succinate  (cytosol)
   Genes: WP_028382222.1

8. Homoserine O-succinyltransferase, EC 2.3.1.46
   L-Homoserine + Succinyl-CoA -> CoA + O-Succinyl-L-homoserine  (cytosol)

9. O-succinylhomoserine lyase (H2S), EC 2.5.1.48
   Hydrogen sulfide + O-Succinyl-L-homoserine -> H+ + L-Homocysteine + Succinate  (cytosol)
   Genes: WP_028382222.1

10. O succinylhomoserine lyase  elimination   reversible, EC 4.2.99.9
   H2O + O-Succinyl-L-homoserine -> 2-Oxobutanoate + H+ + Ammonium + Succinate  (cytosol)
   Genes: WP_028382222.1

11. Cytosine 5 methyltransferase, EC 2.1.1.37
   S-Adenosyl-L-methionine + Cytosine <-> S-Adenosyl-L-homocysteine + H+ + 5-Methylcytosine  (cytosol)

12. Methionine adenosyltransferase, EC 2.5.1.6
   ATP + H2O + L-Methionine -> S-Adenosyl-L-methionine + Phosphate + Diphosphate  (cytosol)
   Genes: WP_028379874.1

13. Methionine oxidation (spontaneous)
   Hydrogen peroxide + L-Methionine -> H2O + L-Methionine Sulfoxide  (cytosol)
   Genes: none (spontaneous)

14. L-methionine-S-oxide reductase, EC 1.8.4.14
   L-Methionine Sulfoxide + Reduced thioredoxin -> H2O + L-Methionine + Oxidized thioredoxin  (cytosol)
   Genes: WP_028382409.1

15. Methionine oxidation 2 (spontaneous)
   Hydrogen peroxide + L-Methionine -> H2O + L-methionine-R-sulfoxide  (cytosol)
   Genes: none (spontaneous)

16. L-methionine-R-sulfoxide reductase, EC 1.8.4.14
   L-methionine-R-sulfoxide + Reduced thioredoxin -> H2O + L-Methionine + Oxidized thioredoxin  (cytosol)
   Genes: WP_028382409.1

Subsystem: Methionine Metabolism